Organism: Mycobacterium ulcerans Agy99, genome GCF_000013925.1 (Actinomycetota); 14 of 18 orthologous groups of one pathway present.

- GlpA, Glycerol-3-phosphate dehydrogenase (COG0578; EC 1.1.5.3): MUL_RS07000 (WP_011739481.1, 511 aa), MUL_RS13975 (WP_011740602.1, 585 aa)
  a quinone + sn-glycerol 3-phosphate = dihydroxyacetone phosphate + a quinol
- GpsA, Glycerol-3-phosphate dehydrogenase (COG0240; EC 1.1.1.94): MUL_RS03805 (WP_011738957.1, 341 aa), MUL_RS10480 (WP_011740040.1, 335 aa)
  (1) sn-glycerol 3-phosphate + NAD(+) = dihydroxyacetone phosphate + NADH + H(+). (2) sn-glycerol 3-phosphate + NADP(+) = dihydroxyacetone phosphate + NADPH + H(+)
- PksG, 3-hydroxy-3-methylglutaryl CoA synthase (COG3425; EC 2.3.3.10): MUL_RS29170 (WP_263053902.1, 129 aa), MUL_RS29175 (WP_231507257.1, 246 aa)
  acetoacetyl-CoA + acetyl-CoA + H2O = (3S)-3-hydroxy-3-methylglutaryl-CoA + CoA + H(+)
- HMG1, Hydroxymethylglutaryl-CoA reductase (COG1257; EC 1.1.1.34): MUL_RS18370 (WP_011741282.1, 351 aa)
  (R)-mevalonate + 2 NADP(+) + CoA = (3S)-3-hydroxy-3-methylglutaryl-CoA + 2 NADPH + 2 H(+)
- ERG12, Mevalonate kinase (COG1577; EC 2.7.1.36): MUL_RS18375 (WP_011741283.1, 370 aa), MUL_RS18385 (WP_231507259.1, 319 aa)
  (R)-mevalonate + ATP = (R)-5-phosphomevalonate + ADP + H(+)
- MVD1, Mevalonate pyrophosphate decarboxylase (COG3407; EC 4.1.1.33): MUL_RS18380 (WP_011741284.1, 336 aa)
  (R)-5-diphosphomevalonate + ATP = isopentenyl diphosphate + ADP + CO2 + phosphate
- Idi, Isopentenyldiphosphate isomerase (COG1443; EC 5.3.3.2): MUL_RS18390 (WP_232047648.1, 95 aa), MUL_RS18400 (WP_231507280.1, 83 aa)
  isopentenyl diphosphate = dimethylallyl diphosphate
- LldD, Isopentenyl-diphosphate delta-isomerase (COG1304; EC 5.3.3.2): MUL_RS02360 (WP_011738725.1, 348 aa), MUL_RS04345 (WP_011739044.1, 390 aa), MUL_RS15650 (WP_011740867.1, 414 aa)
  isopentenyl diphosphate = dimethylallyl diphosphate
- Dxr, 1-deoxy-D-xylulose 5-phosphate reductoisomerase (COG0743; EC 1.1.1.267): MUL_RS11035 (WP_011740131.1, 402 aa)
  2-C-methyl-D-erythritol 4-phosphate + NADP(+) = 1-deoxy-D-xylulose 5-phosphate + NADPH + H(+)
- IspA, Geranylgeranyl pyrophosphate synthase (COG0142; EC 2.5.1.10): MUL_RS16670 (WP_011741025.1, 328 aa), MUL_RS18335 (WP_173812297.1, 352 aa)
  isopentenyl diphosphate + (2E)-geranyl diphosphate = (2E,6E)-farnesyl diphosphate + diphosphate
- IspD, 2-C-methyl-D-erythritol 4-phosphate cytidylyltransferase (COG1211; EC 2.7.7.60): MUL_RS21595 (WP_011741802.1, 227 aa)
  2-C-methyl-D-erythritol 4-phosphate + CTP + H(+) = 4-CDP-2-C-methyl-D-erythritol + diphosphate
- IspE, 4-diphosphocytidyl-2-C-methyl-D-erythritol 2-phosphate synthase (COG1947; EC 2.7.1.148): MUL_RS24060 (WP_020729723.1, 320 aa)
  4-CDP-2-C-methyl-D-erythritol + ATP = 4-CDP-2-C-methyl-D-erythritol 2-phosphate + ADP + H(+)
- IspG, 4-hydroxy-3-methylbut-2-enyl diphosphate synthase IspG/GcpE (COG0821; EC 1.17.7.1;EC 1.17.7.3): MUL_RS11045 (WP_094986980.1, 387 aa)
  (2E)-4-hydroxy-3-methylbut-2-enyl diphosphate + 2 oxidized [2Fe-2S]-[ferredoxin] + H2O = 2-C-methyl-D-erythritol 2,4-cyclic diphosphate + 2 reduced [2Fe-2S]-[ferredoxin] + H(+); (2E)-4-hydroxy-3-methylbut-2-enyl diphosphate + oxidized [flavodoxin] + H2O + 2 H(+) = 2-C-methyl-D-erythritol 2,4-cyclic diphosphate + reduced [flavodoxin]
- IspH, 4-Hydroxy-3-methylbut-2-enyl diphosphate reductase IspH (COG0761; EC 1.17.7.4): MUL_RS01270 (WP_011738547.1, 332 aa)
  (1) isopentenyl diphosphate + 2 oxidized [2Fe-2S]-[ferredoxin] + H2O = (2E)-4-hydroxy-3-methylbut-2-enyl diphosphate + 2 reduced [2Fe-2S]-[ferredoxin] + 2 H(+). (2) dimethylallyl diphosphate + 2 oxidized [2Fe-2S]-[ferredoxin] + H2O = (2E)-4-hydroxy-3-methylbut-2-enyl diphosphate + 2 reduced [2Fe-2S]-[ferredoxin] + 2 H(+)
Not found in this genome: DAK1 (COG2376), GldA (COG0371), ERG8 (COG3890), IspF (COG0245)

Pathway or system: Isoprenoid biosynthesis.
